Clusters of the STRING functional association network
Organism: Felis catus

Exocyst: EXOC4, EXOC8, EXOC2, EXOC1, EXOC7, EXOC5
ASAP, PH domain, and GDP/GTP exchange factor Sec2, N-terminal: ASAP1, RAB11FIP3, ASAP3, RAB3IP, ASAP2
Rab11-family interacting protein class I, and Class V myosin, motor domain: RAB11FIP4, MYO5B, RAB11B, RAB11FIP2, RAB11FIP1
FYVE-type zinc finger, and Axo-dendritic protein transport: SYTL4, RAB27B, MYO5A, RAB27A, MYRIP
Mixed, incl. Teashirt family, and Negative regulation of transforming growth factor beta1 production: TSHZ2, DENND3, RAB12, TSKU, ZSCAN2, RAB43
Mixed, incl. Eps8, SH3 domain, and Synaptotagmin-like 1-5, C2B domain: TBC1D10A, SYTL1, EPS8L2, ENSFCAP00000056387, CCDC60
Clathrin-coated pit, and Clathrin vesicle coat: FCHO2, BMP2K, ITSN2, AP2A1, AAK1, SH3GL2, DNM2, GAK, SNX9, EPS15L1, SORL1, CLTCL1, CLTC, TSGA10, ENTHD1, EPN1, SNAP91, M3XCU2_FELCA, CLHC1, ITSN1, AP2A2, SGIP1, DNAJC6, EPN2, SYNRG, BIN1, AP2B1, CLTB, REPS1, PICALM, EPS15, LOC111556246, AP2M1, AP2S1, REPS2, GAS7, DNM1, FCHO1, SZRD1, EPN3, DNM3, CLTA, AMPH, ENSFCAP00000061981
Clathrin-dependent endocytosis, and Clathrin coat: FCHO2, ITSN2, AP2A1, SH3GL2, DNM2, GAK, SNX9, EPS15L1, SORL1, CLTCL1, CLTC, TSGA10, ENTHD1, EPN1, SNAP91, M3XCU2_FELCA, CLHC1, ITSN1, AP2A2, SGIP1, DNAJC6, EPN2, SYNRG, BIN1, AP2B1, CLTB, PICALM, EPS15, AP2M1, AP2S1, GAS7, DNM1, FCHO1, SZRD1, EPN3, DNM3, CLTA, AMPH
Clathrin vesicle coat, and Eps15 homology domain: FCHO2, ITSN2, AP2A1, GAK, EPS15L1, CLTCL1, CLTC, TSGA10, ENTHD1, EPN1, SNAP91, M3XCU2_FELCA, ITSN1, AP2A2, SGIP1, EPN2, SYNRG, BIN1, AP2B1, CLTB, EPS15, AP2M1, AP2S1, GAS7, FCHO1, SZRD1, EPN3, CLTA, AMPH
Clathrin coat of coated pit, and Epsin N-terminal homology (ENTH) domain: ITSN2, AP2A1, GAK, EPS15L1, CLTCL1, CLTC, ENTHD1, EPN1, SNAP91, AP2A2, SGIP1, EPN2, SYNRG, AP2B1, CLTB, EPS15, AP2M1, AP2S1, SZRD1, EPN3, CLTA
Clathrin coat of coated pit, and Epsin N-terminal homology (ENTH) domain: ITSN2, AP2A1, GAK, EPS15L1, CLTCL1, CLTC, EPN1, AP2A2, EPN2, AP2B1, CLTB, EPS15, AP2M1, AP2S1, SZRD1, CLTA
Clathrin coat of endocytic vesicle, and Eps15 homology domain: ITSN2, AP2A1, EPS15L1, EPN1, AP2A2, EPN2, AP2B1, EPS15, AP2M1, AP2S1, SZRD1
AP-2 adaptor complex, and Clathrin adaptor, beta-adaptin, appendage, Ig-like subdomain: ITSN2, AP2A1, AP2A2, AP2B1, AP2M1, AP2S1
Clathrin light chain, and Clathrin, heavy chain: GAK, CLTCL1, CLTC, CLTB, CLTA
Dynamin stalk domain, and Lipid tube assembly: SH3GL2, DNM2, SNX9, DNM1, DNM3
AP-type membrane coat adaptor complex: AP3M1, AP1M2, AP4S1, AP4E1, AP3B2, AP1B1, AP4M1, ENSFCAP00000027007, ENSFCAP00000027122, AP1G2, AP1G1, ENSFCAP00000034779, AP1S1, AP3S1, AP4B1, AP3M2, LOC102901344, AP3D1, AP1S2, ENSFCAP00000053828, AP1S3, AP3B1, AP3S2, AP1M1
Clathrin adaptor complex, and AP-3 complex subunit sigma: AP3M1, AP1M2, AP4S1, AP4E1, AP3B2, AP1B1, AP4M1, AP1G2, AP1G1, AP1S1, AP3S1, AP4B1, AP3M2, AP3D1, AP1S2, AP1S3, AP3B1, AP3S2, AP1M1
Clathrin adaptor complex, and AP-4 adaptor complex: AP1M2, AP4S1, AP4E1, AP1B1, AP4M1, AP1G2, AP1G1, AP1S1, AP4B1, AP1S2, AP1S3, AP1M1
Clathrin adaptor activity: AP1M2, AP1B1, AP1G2, AP1G1, AP1S1, AP1S2, AP1M1
SOCS box-like domain superfamily: ASB17, ASB5, ASB6, ASB12, ASB14, ASB4, ASB9, ASB18, ASB2, ASB1, ANKRD26
Anterograde synaptic vesicle transport: AP3M1, AP3B2, AP3S1, AP3M2, AP3D1, AP3B1
Mixed, incl. Skeletal muscle atrophy, and BRCA1-BARD1 complex: ASB17, ASB6, ASB9, ASB2, ASB1
LDLR class B repeat, and Very-low-density lipoprotein particle receptor binding: LRP2, LRP1, DAB1, SH3KBP1, LRP8, DAB2, LDLR, VLDLR, ENSFCAP00000055271, RELN, LDLRAP1, LOC101088073, LRPAP1
Reelin signalling pathway: DAB1, SH3KBP1, LRP8, VLDLR, RELN
Mixed, incl. Positive regulation of lysosomal protein catabolic process, and Very-low-density lipoprotein particle receptor binding: LRP2, LRP1, DAB2, LDLR, LDLRAP1, LRPAP1
Mixed, incl. Retromer complex, and WASH complex: DENND4C, ANKFY1, SNX1, SNX30, MINDY1, MIPEP, WLS, SNX12, SNX2, SNX6, WASHC1, VPS26A, ENSFCAP00000028869, ENSFCAP00000029952, FKBP15, VPS35, VPS26B, ZFP37, WASHC5, TMEM203, LOC101096765, SNX3, VPS29, SNX11, SNX17, SNX5, ZFP37-2, SNX27, SLC46A2, CLIC3, WASHC3, SNX7, SNX32, WASHC4, SNX8, SNX4
Retromer complex, and WASH complex: DENND4C, ANKFY1, SNX1, MINDY1, WLS, SNX12, SNX2, SNX6, WASHC1, VPS26A, ENSFCAP00000028869, ENSFCAP00000029952, VPS35, VPS26B, WASHC5, TMEM203, LOC101096765, SNX3, VPS29, SNX11, SNX17, SNX5, SNX27, CLIC3, WASHC3, SNX7, SNX32, WASHC4, SNX8, SNX4
Retromer complex, and Vps5 C terminal like: SNX1, WLS, SNX12, SNX2, SNX6, VPS26A, ENSFCAP00000029952, VPS35, VPS26B, TMEM203, SNX3, VPS29, SNX11, SNX17, SNX5, SNX27, CLIC3, SNX7, SNX32, SNX8, SNX4
Retromer complex, and Vps5 C terminal like: SNX1, SNX12, SNX2, SNX6, VPS26A, ENSFCAP00000029952, VPS35, VPS26B, SNX3, VPS29, SNX5, SNX27, SNX7, SNX32, SNX4
Retromer complex: SNX1, SNX2, SNX6, VPS26A, ENSFCAP00000029952, VPS35, VPS26B, VPS29, SNX5, SNX27
Sorting nexin/Vps5-like, C-terminal: SNX1, SNX2, SNX6, VPS35, SNX5
Retromer, cargo-selective complex, and Intralumenal vesicle formation: VPS26A, ENSFCAP00000029952, VPS26B, VPS29, SNX27
WASH complex: WASHC1, WASHC5, LOC101096765, WASHC3, WASHC4
Mixed, incl. Positive regulation of nucleotide-binding oligomerization domain containing 1 signaling pathway, and BAR domain: SNX30, MIPEP, FKBP15, ZFP37, ZFP37-2, SLC46A2
Inositol phosphate metabolism: INPP5J, PIP5KL1, PLCD4, SCIN, INPPL1, VAC14, PLCD3, PIP5K1A, SACM1L, INPP5B, INPP5D, MTMR7, MTMR14, PIK3C2B, PLCZ1, PTEN, PIP4P1, MINPP1, ITPKB, ITPKC, MTM1, SNX18, PI4K2B, ITPKA, IPMK, MTMR3, INPP4B, PI4KB, PIP4K2A, PIKFYVE, DGKG, PIK3C2G, PIK3C2A, MTMR4, OCRL, MTMR2, INPP1, PIP5K1B, INPP5F, MTMR12, PIP4P2, PIP4K2B, DGKH, FIG4, SYNJ2, MTMR8, SYNJ1, INPP5A, GSN, ITPK1, PLCD1, INPP4A, PI4K2A, PI4KA, SNX33, MTMR1, INPP5K, PIP4K2C
Inositol phosphate metabolism: PIP5KL1, SCIN, INPPL1, VAC14, PIP5K1A, SACM1L, INPP5B, INPP5D, MTMR7, MTMR14, PIK3C2B, PTEN, PIP4P1, MTM1, SNX18, PI4K2B, MTMR3, INPP4B, PI4KB, PIP4K2A, PIKFYVE, PIK3C2G, PIK3C2A, MTMR4, OCRL, MTMR2, PIP5K1B, INPP5F, MTMR12, PIP4P2, PIP4K2B, FIG4, SYNJ2, MTMR8, SYNJ1, GSN, INPP4A, PI4K2A, PI4KA, SNX33, MTMR1, PIP4K2C
Inositol phosphate metabolism: PIP5KL1, INPPL1, PIP5K1A, SACM1L, INPP5B, INPP5D, PIK3C2B, PTEN, SNX18, PI4K2B, INPP4B, PI4KB, PIK3C2G, PIK3C2A, OCRL, PIP5K1B, INPP5F, SYNJ2, SYNJ1, INPP4A, PI4K2A, PI4KA, SNX33
Mixed, incl. phosphatidylinositol-3,4-bisphosphate phosphatase activity, and Inositol polyphosphate phosphatase, catalytic domain homologues: INPPL1, INPP5D, PIK3C2B, PTEN, SNX18, INPP4B, PIK3C2G, PIK3C2A, SYNJ2, SYNJ1, INPP4A, SNX33
phosphatidylinositol-3,4-bisphosphate phosphatase activity, and Inositol-polyphosphate 5-phosphatase activity: INPPL1, INPP5D, PIK3C2B, PTEN, INPP4B
Mixed, incl. 1-phosphatidylinositol 4-kinase activity, and OCRL1/INPP5B, INPP5c domain: PIP5KL1, PIP5K1A, SACM1L, INPP5B, PI4K2B, PI4KB, OCRL, PIP5K1B, INPP5F, PI4K2A, PI4KA
